A KEGG organism pathway
Organism: Microbulbifer thermotolerans (Prokaryotes > Bacteria > other Gammaproteobacteria > Microbulbifer)
Derived from the reference map by orthology, which does not show that the pathway is active here.

[Reaction sequence 1 (genes listed for only part of it)]
1. L-Glutamate => 4-Aminobutanoate. L-Glutamate <=> 4-Aminobutanoate + CO2 (R00261, EC 4.1.1.15). Catalysed by glutamate decarboxylase: A3224_04325.
2. 4-Aminobutanoate <=> Succinate semialdehyde. Reaction R01648 or R10178. No gene is listed for this step.
3. Succinate semialdehyde => Succinate. Succinate semialdehyde + NAD+ + H2O <=> Succinate + NADH + H+ (R00713, EC 1.2.1.16). Catalysed by succinate-semialdehyde dehydrogenase / glutarate-semialdehyde dehydrogenase: gabD (A3224_11355), gabD (A3224_14360), A3224_10180. Alternatively: Succinate semialdehyde + NADP+ + H2O <=> Succinate + NADPH + H+ (R00714, EC 1.2.1.16, 1.2.1.79). Catalysed by succinate-semialdehyde dehydrogenase / glutarate-semialdehyde dehydrogenase: gabD, A3224_10180.

[Further reactions]
* L-Glutamate <=> Ammonia + 2-Oxoglutarate. L-Glutamate + NAD+ + H2O <=> 2-Oxoglutarate + Ammonia + NADH + H+ (R00243, EC 1.4.1.2). Catalysed by glutamate dehydrogenase: A3224_08730.
* L-Glutamate <=> Ammonia + 2-Oxoglutarate. L-Glutamate + NADP+ + H2O <=> 2-Oxoglutarate + Ammonia + NADPH + H+ (R00248, EC 1.4.1.13). Catalysed by glutamate synthase (NADPH) large chain: gltB (A3224_01085); glutamate synthase (NADPH) small chain: A3224_01090.
* L-Glutamine + 2-Oxoglutarate => L-Glutamate. 2 L-Glutamate + NADP+ <=> L-Glutamine + 2-Oxoglutarate + NADPH + H+ (R00114, EC 1.4.1.13). Catalysed by glutamate synthase (NADPH) large chain: gltB; glutamate synthase (NADPH) small chain: A3224_01090.
* L-Glutamate => L-Glutamine. ATP + L-Glutamate + Ammonia <=> ADP + Orthophosphate + L-Glutamine (R00253, EC 6.3.1.2). Catalysed by glutamine synthetase: glnA (A3224_15295), A3224_06790, A3224_07855.
* L-Glutamine => Ammonia + L-Glutamate. L-Glutamine + H2O <=> L-Glutamate + Ammonia (R00256, EC 6.3.5.5). Catalysed by carbamoyl-phosphate synthase large subunit: carB (A3224_03635); carbamoyl-phosphate synthase small subunit: A3224_03630.
* L-Glutamine => Carbamoyl phosphate. 2 ATP + L-Glutamine + HCO3- + H2O <=> 2 ADP + Orthophosphate + L-Glutamate + Carbamoyl phosphate (R00575, EC 6.3.5.5). Catalysed by carbamoyl-phosphate synthase large subunit: carB; carbamoyl-phosphate synthase small subunit: A3224_03630.
* L-Glutamine => D-Glucosamine 6-phosphate. L-Glutamine + D-Fructose 6-phosphate <=> L-Glutamate + D-Glucosamine 6-phosphate (R00768, EC 2.6.1.16). Catalysed by glutamine---fructose-6-phosphate transaminase (isomerizing): A3224_04740, A3224_16165.
* L-Glutamine => 5-Phosphoribosylamine. 5-Phosphoribosylamine + Diphosphate + L-Glutamate <=> L-Glutamine + 5-Phospho-alpha-D-ribose 1-diphosphate + H2O (R01072, EC 2.4.2.14). Catalysed by amidophosphoribosyltransferase: A3224_05730.
* (S)-1-Pyrroline-5-carboxylate <=> L-Glutamate. (S)-1-Pyrroline-5-carboxylate + NAD+ + 2 H2O <=> L-Glutamate + NADH + H+ (R00707, EC 1.2.1.88). Catalysed by RHH-type transcriptional regulator, proline utilization regulon repressor / proline dehydrogenase / delta 1-pyrroline-5-carboxylate dehydrogenase: A3224_07225.
* (S)-1-Pyrroline-5-carboxylate <=> L-Glutamate. (S)-1-Pyrroline-5-carboxylate + NADP+ + 2 H2O <=> L-Glutamate + NADPH + H+ (R00708, EC 1.2.1.88). Catalysed by RHH-type transcriptional regulator, proline utilization regulon repressor / proline dehydrogenase / delta 1-pyrroline-5-carboxylate dehydrogenase: A3224_07225.
* L-Alanine <=> Pyruvate. L-Alanine + 2-Oxoglutarate <=> Pyruvate + L-Glutamate (R00258, EC 2.6.1.2). Catalysed by alanine-synthesizing transaminase: A3224_09570.
* Pyruvate => L-Alanine. L-Alanine + NAD+ + H2O <=> Pyruvate + Ammonia + NADH + H+ (R00396, EC 1.4.1.1). Catalysed by alanine dehydrogenase: A3224_10780.
* L-Aspartate <=> Oxaloacetate. L-Aspartate + 2-Oxoglutarate <=> Oxaloacetate + L-Glutamate (R00355, EC 2.6.1.1). Catalysed by aspartate aminotransferase: A3224_07140.
* L-Aspartate => Oxaloacetate. L-Aspartate + H2O + Oxygen <=> Oxaloacetate + Ammonia + Hydrogen peroxide (R00357, EC 1.4.3.16). Catalysed by L-aspartate oxidase: A3224_06390.
* L-Asparagine => L-Aspartate. L-Asparagine + H2O <=> L-Aspartate + Ammonia (R00485, EC 3.5.1.1). Catalysed by L-asparaginase: A3224_06260; L-asparaginase / beta-aspartyl-peptidase: A3224_09500.
* L-Aspartate => Fumarate. L-Aspartate <=> Fumarate + Ammonia (R00490, EC 4.3.1.1). Catalysed by aspartate ammonia-lyase: aspA (A3224_06250).
* L-Aspartate => N6-(1,2-Dicarboxyethyl)-AMP. GTP + IMP + L-Aspartate <=> GDP + Orthophosphate + N6-(1,2-Dicarboxyethyl)-AMP (R01135, EC 6.3.4.4). Catalysed by adenylosuccinate synthase: A3224_01180.
* N6-(1,2-Dicarboxyethyl)-AMP => Fumarate. N6-(1,2-Dicarboxyethyl)-AMP <=> Fumarate + AMP (R01083, EC 4.3.2.2). Catalysed by adenylosuccinate lyase: A3224_07965.
* L-Aspartate => N-Carbamoyl-L-aspartate. Carbamoyl phosphate + L-Aspartate <=> Orthophosphate + N-Carbamoyl-L-aspartate (R01397, EC 2.1.3.2). Catalysed by aspartate carbamoyltransferase catalytic subunit: A3224_11535.
* L-Aspartate => N-(L-Arginino)succinate. ATP + L-Citrulline + L-Aspartate <=> AMP + Diphosphate + N-(L-Arginino)succinate (R01954, EC 6.3.4.5). Catalysed by argininosuccinate synthase: A3224_11095.
* N-(L-Arginino)succinate => Fumarate. N-(L-Arginino)succinate <=> Fumarate + L-Arginine (R01086, EC 4.3.2.1). Catalysed by argininosuccinate lyase: A3224_00870.

Name of this pathway: Alanine, aspartate and glutamate metabolism - Microbulbifer thermotolerans
KEGG pathway mthd00250
Class: Metabolism > Amino acid metabolism
